Pathway: Fatty acid degradation - Gymnodinialimonas ceratoperidinii
KEGG pathway gce00071
Organism: Gymnodinialimonas ceratoperidinii (Prokaryotes > Bacteria > Alphaproteobacteria > Gymnodinialimonas)
Projected from a reference pathway through KEGG orthologs, so not all of it need apply to this organism.
Class: Metabolism > Lipid metabolism

[beta-Oxidation (module M00087, partly present)]
1) Palmitoyl-CoA => trans-Hexadec-2-enoyl-CoA. Palmitoyl-CoA + FAD <=> trans-Hexadec-2-enoyl-CoA + FADH2 (R01279, EC 1.3.8.7). Catalysed by acyl-CoA dehydrogenase: KYE46_04005, KYE46_16380.
2) trans-Hexadec-2-enoyl-CoA <=> (S)-3-Hydroxyhexadecanoyl-CoA. (S)-3-Hydroxyhexadecanoyl-CoA <=> trans-Hexadec-2-enoyl-CoA + H2O (R04738, EC 4.2.1.17). Catalysed by 3-hydroxyacyl-CoA dehydrogenase / enoyl-CoA hydratase / 3-hydroxybutyryl-CoA epimerase: KYE46_07520.
3) (S)-3-Hydroxyhexadecanoyl-CoA <=> 3-Oxopalmitoyl-CoA. (S)-3-Hydroxyhexadecanoyl-CoA + NAD+ <=> 3-Oxopalmitoyl-CoA + NADH + H+ (R04737, EC 1.1.1.35). Catalysed by 3-hydroxyacyl-CoA dehydrogenase / enoyl-CoA hydratase / 3-hydroxybutyryl-CoA epimerase: KYE46_07520; 3-hydroxyacyl-CoA dehydrogenase: KYE46_09710.
4) 3-Oxopalmitoyl-CoA <=> Tetradecanoyl-CoA + Acetyl-CoA. Reaction R03991. No gene is listed for this step.
5) Tetradecanoyl-CoA => trans-Tetradec-2-enoyl-CoA. Tetradecanoyl-CoA + FAD <=> trans-Tetradec-2-enoyl-CoA + FADH2 (R03990, EC 1.3.8.7). Catalysed by acyl-CoA dehydrogenase: KYE46_04005, KYE46_16380.
6) trans-Tetradec-2-enoyl-CoA <=> (S)-3-Hydroxytetradecanoyl-CoA. (S)-3-Hydroxytetradecanoyl-CoA <=> trans-Tetradec-2-enoyl-CoA + H2O (R04740, EC 4.2.1.17). Catalysed by 3-hydroxyacyl-CoA dehydrogenase / enoyl-CoA hydratase / 3-hydroxybutyryl-CoA epimerase: KYE46_07520.
7) (S)-3-Hydroxytetradecanoyl-CoA <=> 3-Oxotetradecanoyl-CoA. (S)-3-Hydroxytetradecanoyl-CoA + NAD+ <=> 3-Oxotetradecanoyl-CoA + NADH (R04739, EC 1.1.1.35). Catalysed by 3-hydroxyacyl-CoA dehydrogenase / enoyl-CoA hydratase / 3-hydroxybutyryl-CoA epimerase: KYE46_07520; 3-hydroxyacyl-CoA dehydrogenase: KYE46_09710.
8) 3-Oxotetradecanoyl-CoA <=> Lauroyl-CoA + Acetyl-CoA. Reaction R03858. No gene is listed for this step.
9) Lauroyl-CoA => 2-trans-Dodecenoyl-CoA. Lauroyl-CoA + FAD <=> 2-trans-Dodecenoyl-CoA + FADH2 (R03857, EC 1.3.8.7). Catalysed by acyl-CoA dehydrogenase: KYE46_04005, KYE46_16380.
10) 2-trans-Dodecenoyl-CoA <=> (S)-3-Hydroxydodecanoyl-CoA. (S)-3-Hydroxydodecanoyl-CoA <=> 2-trans-Dodecenoyl-CoA + H2O (R04170, EC 4.2.1.17). Catalysed by 3-hydroxyacyl-CoA dehydrogenase / enoyl-CoA hydratase / 3-hydroxybutyryl-CoA epimerase: KYE46_07520.
11) (S)-3-Hydroxydodecanoyl-CoA <=> 3-Oxododecanoyl-CoA. (S)-3-Hydroxydodecanoyl-CoA + NAD+ <=> 3-Oxododecanoyl-CoA + NADH + H+ (R04741, EC 1.1.1.35). Catalysed by 3-hydroxyacyl-CoA dehydrogenase / enoyl-CoA hydratase / 3-hydroxybutyryl-CoA epimerase: KYE46_07520; 3-hydroxyacyl-CoA dehydrogenase: KYE46_09710.
12) 3-Oxododecanoyl-CoA <=> Decanoyl-CoA + Acetyl-CoA. Reaction R04742. No gene is listed for this step.
13) Decanoyl-CoA => trans-Dec-2-enoyl-CoA. Decanoyl-CoA + FAD <=> trans-Dec-2-enoyl-CoA + FADH2 (R04754, EC 1.3.8.7). Catalysed by acyl-CoA dehydrogenase: KYE46_04005, KYE46_16380.
14) trans-Dec-2-enoyl-CoA <=> (S)-Hydroxydecanoyl-CoA. (S)-Hydroxydecanoyl-CoA <=> trans-Dec-2-enoyl-CoA + H2O (R04744, EC 4.2.1.17). Catalysed by 3-hydroxyacyl-CoA dehydrogenase / enoyl-CoA hydratase / 3-hydroxybutyryl-CoA epimerase: KYE46_07520.
15) (S)-Hydroxydecanoyl-CoA <=> 3-Oxodecanoyl-CoA. (S)-Hydroxydecanoyl-CoA + NAD+ <=> 3-Oxodecanoyl-CoA + NADH + H+ (R04743, EC 1.1.1.35). Catalysed by 3-hydroxyacyl-CoA dehydrogenase: KYE46_09710.
16) 3-Oxodecanoyl-CoA <=> Octanoyl-CoA + Acetyl-CoA. Reaction R03778. No gene is listed for this step.
17) Octanoyl-CoA => trans-Oct-2-enoyl-CoA. Octanoyl-CoA + FAD <=> trans-Oct-2-enoyl-CoA + FADH2 (R03777, EC 1.3.8.7). Catalysed by acyl-CoA dehydrogenase: KYE46_04005, KYE46_16380.
18) trans-Oct-2-enoyl-CoA <=> (S)-3-Hydroxyoctanoyl-CoA. (S)-3-Hydroxyoctanoyl-CoA <=> trans-Oct-2-enoyl-CoA + H2O (R04746, EC 4.2.1.17). Catalysed by 3-hydroxyacyl-CoA dehydrogenase / enoyl-CoA hydratase / 3-hydroxybutyryl-CoA epimerase: KYE46_07520.
19) (S)-3-Hydroxyoctanoyl-CoA <=> 3-Oxooctanoyl-CoA. (S)-3-Hydroxyoctanoyl-CoA + NAD+ <=> 3-Oxooctanoyl-CoA + NADH + H+ (R04745, EC 1.1.1.35). Catalysed by 3-hydroxyacyl-CoA dehydrogenase / enoyl-CoA hydratase / 3-hydroxybutyryl-CoA epimerase: KYE46_07520; 3-hydroxyacyl-CoA dehydrogenase: KYE46_09710.
20) 3-Oxooctanoyl-CoA <=> Hexanoyl-CoA + Acetyl-CoA. Reaction R04747. No gene is listed for this step.
21) Hexanoyl-CoA => trans-Hex-2-enoyl-CoA. Hexanoyl-CoA + FAD <=> trans-Hex-2-enoyl-CoA + FADH2 (R04751, EC 1.3.8.7). Catalysed by acyl-CoA dehydrogenase: KYE46_04005, KYE46_16380.
22) trans-Hex-2-enoyl-CoA <=> (S)-Hydroxyhexanoyl-CoA. (S)-Hydroxyhexanoyl-CoA <=> trans-Hex-2-enoyl-CoA + H2O (R04749, EC 4.2.1.17). Catalysed by 3-hydroxyacyl-CoA dehydrogenase / enoyl-CoA hydratase / 3-hydroxybutyryl-CoA epimerase: KYE46_07520.
23) (S)-Hydroxyhexanoyl-CoA <=> 3-Oxohexanoyl-CoA. (S)-Hydroxyhexanoyl-CoA + NAD+ <=> 3-Oxohexanoyl-CoA + NADH + H+ (R04748, EC 1.1.1.35). Catalysed by 3-hydroxyacyl-CoA dehydrogenase / enoyl-CoA hydratase / 3-hydroxybutyryl-CoA epimerase: KYE46_07520; 3-hydroxyacyl-CoA dehydrogenase: KYE46_09710.
24) 3-Oxohexanoyl-CoA <=> Butanoyl-CoA + Acetyl-CoA. Acetyl-CoA + Butanoyl-CoA <=> CoA + 3-Oxohexanoyl-CoA (R01177, EC 2.3.1.9). Catalysed by acetyl-CoA C-acetyltransferase: KYE46_00285, KYE46_02005, KYE46_02655, KYE46_07525.
25) Butanoyl-CoA => Crotonoyl-CoA. Butanoyl-CoA + FAD <=> FADH2 + Crotonoyl-CoA (R01175, EC 1.3.8.7). Catalysed by acyl-CoA dehydrogenase: KYE46_04005, KYE46_16380.
26) Crotonoyl-CoA <=> (S)-3-Hydroxybutanoyl-CoA. (S)-3-Hydroxybutanoyl-CoA <=> Crotonoyl-CoA + H2O (R03026, EC 4.2.1.17). Catalysed by 3-hydroxyacyl-CoA dehydrogenase / enoyl-CoA hydratase / 3-hydroxybutyryl-CoA epimerase: KYE46_07520.
27) (S)-3-Hydroxybutanoyl-CoA <=> Acetoacetyl-CoA. (S)-3-Hydroxybutanoyl-CoA + NAD+ <=> Acetoacetyl-CoA + NADH + H+ (R01975, EC 1.1.1.35). Catalysed by 3-hydroxyacyl-CoA dehydrogenase / enoyl-CoA hydratase / 3-hydroxybutyryl-CoA epimerase: KYE46_07520; 3-hydroxyacyl-CoA dehydrogenase: KYE46_09710.
28) Acetoacetyl-CoA <=> Acetyl-CoA. 2 Acetyl-CoA <=> CoA + Acetoacetyl-CoA (R00238, EC 2.3.1.9). Catalysed by acetyl-CoA C-acetyltransferase: KYE46_00285, KYE46_02005, KYE46_02655, KYE46_07525.

[Further reactions]
* Hexadecanoic acid <=> Palmitoyl-CoA. ATP + Hexadecanoic acid + CoA <=> AMP + Palmitoyl-CoA + Diphosphate (R01280, EC 6.2.1.3). Catalysed by long-chain-fatty-acid---CoA ligase: KYE46_02835.
* (S)-3-Hydroxybutanoyl-CoA <=> (R)-3-Hydroxybutanoyl-CoA (R03276, EC 5.1.2.3). Catalysed by 3-hydroxyacyl-CoA dehydrogenase / enoyl-CoA hydratase / 3-hydroxybutyryl-CoA epimerase: KYE46_07520.
* Glutaryl-CoA => Crotonoyl-CoA. Glutaryl-CoA + FAD <=> FADH2 + Crotonoyl-CoA + CO2 (R02487, EC 1.3.8.6). Catalysed by glutaryl-CoA dehydrogenase: KYE46_05230, KYE46_09505.
* Primary alcohol <=> Aldehyde. Primary alcohol + NAD+ <=> Aldehyde + NADH + H+ (R00623, EC 1.1.1.1). Catalysed by S-(hydroxymethyl)glutathione dehydrogenase / alcohol dehydrogenase: KYE46_06395; alcohol dehydrogenase, propanol-preferring: KYE46_03265.
* Aldehyde <=> Fatty acid. Aldehyde + NAD+ + H2O <=> Fatty acid + NADH + H+ (R00631, EC 1.2.1.3). Catalysed by aldehyde dehydrogenase (NAD+): KYE46_02785, KYE46_16565, KYE46_16615.
* Fatty acid => omega-Hydroxy fatty acid. Fatty acid + Oxygen + 2 Reduced rubredoxin + 2 H+ <=> omega-Hydroxy fatty acid + 2 Oxidized rubredoxin + H2O (R01347, EC 1.14.15.3). Catalysed by alkane 1-monooxygenase: KYE46_00795, KYE46_14655.
* Oxidized rubredoxin => Reduced rubredoxin. 2 Reduced rubredoxin + NAD+ + H+ <=> 2 Oxidized rubredoxin + NADH (R02000, EC 1.18.1.3). Catalysed by 3-phenylpropionate/trans-cinnamate dioxygenase ferredoxin reductase component: KYE46_00550.
* Reduced rubredoxin + Alkane => Primary alcohol + Oxidized rubredoxin. Alkane + 2 Reduced rubredoxin + Oxygen + 2 H+ <=> 2 Oxidized rubredoxin + Primary alcohol + H2O (R02281, EC 1.14.15.3). Catalysed by alkane 1-monooxygenase: KYE46_00795, KYE46_14655.

[Modules complete in this genome]
* beta-Oxidation, acyl-CoA synthesis (M00086)
